Organism: Treponema peruense. Proteins placed by automatic annotation (unreviewed entries).

Sub-pathway: L-leucine from 3-methyl-2-oxobutanoate
Step 1 of 4: 2-isopropylmalate synthase (EC 2.3.3.13). Genes: leuA (IWA51_04295, A0A7T3RF21)
  3-methyl-2-oxobutanoate + acetyl-CoA + H2O = (2S)-2-isopropylmalate + CoA + H(+) [RHEA:21524]
Step 3 of 4: 3-isopropylmalate dehydrogenase (EC 1.1.1.85). Genes: leuB (IWA51_02815, A0A7T3REF9)
  (2R,3S)-3-isopropylmalate + NAD(+) = 4-methyl-2-oxopentanoate + CO2 + NADH [RHEA:32271]
Step 4 of 4: branched-chain-amino-acid transaminase (EC 2.6.1.42). Genes: IWA51_08820 (A0A7T3V499)
  L-valine + 2-oxoglutarate = 3-methyl-2-oxobutanoate + L-glutamate [RHEA:24813]
  L-leucine + 2-oxoglutarate = 4-methyl-2-oxopentanoate + L-glutamate [RHEA:18321]
  L-isoleucine + 2-oxoglutarate = (S)-3-methyl-2-oxopentanoate + L-glutamate [RHEA:24801]

Pathway: L-leucine biosynthesis (amino-acid biosynthesis) in Treponema peruense.
